# Slc16a1
Organism: Mus musculus (translated from human by orthology)
Identifier: P53986
Protein name: Monocarboxylate transporter 1

Regulation collected from pathway and interaction resources:
Bsg (Basigin) acts on Slc16a1 [HINT, HPRD, NetPath, connectomeDB2020; PMID 33333023, 35271311, 10921872, 14607782, 21792931]
Myc (Myc proto-oncogene protein) activates Slc16a1 [SPIKE; PMID 17093053]
Ppara (Peroxisome proliferator-activated receptor alpha) induces transcription of Slc16a1 [ExTRI, GEREDB, NTNU.Curated; PMID 18375207, 20306479]
Ar (Androgen receptor) regulates transcription of Slc16a1 [HTRIdb; PMID 20610535]
Foxp3 (Forkhead box protein P3) regulates transcription of Slc16a1 [HTRIdb; PMID 20554955]
Tp53 (Cellular tumor antigen p53) induces transcription of Slc16a1 [ExTRI, NTNU.Curated; PMID 22184616]
Trim28 (Transcription intermediary factor 1-beta) regulates transcription of Slc16a1 [PAZAR; PMID 17542650]
Usf1 (Upstream stimulatory factor 1) represses transcription of Slc16a1 [ENCODE-proximal, ExTRI, HOCOMOCO, JASPAR, NTNU.Curated, TRRUST, DoRothEA confidence C; PMID 15691871]
Usf2 (Upstream stimulatory factor 2) represses transcription of Slc16a1 [ExTRI, NTNU.Curated; PMID 15691871]